Cdc37
Organism: Mus musculus (translated from human by orthology)
Modification: phosphorylation
Evidence: text mining, prediction, high-throughput screens or automatic expansion of pathway diagrams; not curated as such by hand; the effect may be indirect
Protein name: Hsp90 co-chaperone Cdc37

Proteins and sites reported downstream:
1. Irf3: Ser388 [REACH; PMID 23263557]